Tricarboxylic acid cycle in Nonlabens arenilitoris

Class: Carbohydrate metabolism. Proteins placed by automatic annotation (unreviewed entries).

Sub-pathway: (S)-malate from fumarate
Step 1 of 1: fumarate hydratase (EC 4.2.1.2). Genes: fumC (BST92_13320, A0A2S7UD10)
  (S)-malate = fumarate + H2O [RHEA:12460]

Sub-pathway: oxaloacetate from (S)-malate (quinone route)
Step 1 of 1: malate dehydrogenase (quinone) (EC 1.1.5.4). Genes: mqo (BST92_01145, A0A2S7U6J2)
  (S)-malate + a quinone = a quinol + oxaloacetate [RHEA:46012]

Sub-pathway: isocitrate from oxaloacetate
Step 1 of 2: citrate synthase (unknown stereospecificity) (EC 2.3.3.16); citrate (Si)-synthase (EC 2.3.3.1). Genes: BST92_02090 (A0A2S7U881)
  oxaloacetate + acetyl-CoA + H2O = citrate + CoA + H(+) [RHEA:16845]
Step 2 of 2: aconitate hydratase (EC 4.2.1.3). Genes: BST92_01285 (A0A2S7U6M4)
  citrate = D-threo-isocitrate [RHEA:10336]

Sub-pathway: succinate from succinyl-CoA (ligase route)
Step 1 of 1: succinate--CoA ligase (ADP-forming) (EC 6.2.1.5); succinate--CoA ligase (GDP-forming) (EC 6.2.1.4). Genes: sucD (BST92_11910, A0A2S7UD85), sucC (BST92_11825, A0A2S7UDA5)
  succinate + ATP + CoA = succinyl-CoA + ADP + phosphate [RHEA:17661]
  GTP + succinate + CoA = succinyl-CoA + GDP + phosphate [RHEA:22120]
